Organism: Mus musculus (translated from human by orthology)
Evidence: text mining, prediction, high-throughput screens or automatic expansion of pathway diagrams; not curated as such by hand

Text-mined or predicted regulation:
1. Transcription factors without a cited paper, each regulates transcription of [this gene product]: Cebpa, Ctcf, E2f1, Ets1, Foxa1, Hnf4a, Mitf, Tfap2c [PAZAR, DoRothEA confidence D]; Ebf1, Znf263 [ENCODE-proximal]; Hmgn3, Klf13, Mynn, Prdm14, Rara, Smad5, Zhx2, Znf639 [ReMap, DoRothEA confidence D]; Lyl1 [ARACNe-GTEx, ReMap, DoRothEA confidence C]; Srebf2 [HOCOMOCO, ReMap, DoRothEA confidence C]

Target: Unc13d
Identifier: B2RUP2
Protein name: Protein unc-13 homolog D